beta-Lactam resistance - Rhodoferax antarcticus
KEGG pathway rac01501
Organism: Rhodoferax antarcticus (Prokaryotes > Bacteria > Betaproteobacteria > Rhodoferax)
Derived from the reference map by orthology, which does not show that the pathway is active here.
Only part of this genome's gene assignments is listed here.
Class: Human Diseases > Drug resistance: antimicrobial

The beta-lactam antibiotics are the most widely used group of antibiotics, which exert their effect by interfering with the structural crosslinking of peptidoglycans in bacterial cell walls. Over the past decades, a rapid increase in the number of beta-lactam-resistant clinical isolates is observed. Bacterial resistance to beta-lactam antibiotics can be achieved by any of the following strategies: producing inactivating enzymes called beta-lactamases, altering the beta-lactam targets of penicillin-binding proteins (PBPs), reducing transport of beta-lactams into the periplasmic space via changes in porins, and using the mechanisms for exclusion of beta-lactams by way of efflux pumps. Resistance may result from intrinsic properties of organisms, through gene mutations, and through plasmid- and transposon-specified genes.

## Interactions and regulation (reference wiring, genes placed by orthology)
beta-Lactam antibiotics inhibits RA876_16385 [ftsI] and RA876_05850 [acrA].

## Genes
RA876_04775: beta-N-acetylhexosaminidase [K01207; EC 3.2.1.52]
RA876_05850: efflux transporter periplasmic adaptor subunit [K03585]
RA876_16385: cell division protein [K03587; EC 3.4.16.4]
